MapMan bin: Protein modification > phosphorylation > protein serine/threonine phosphatase superfamily > PPP Fe-Zn-dependent phosphatase families > PP2A-class  phosphatase complexes > scaffold component A
Species: Oryza brachyantha
Database: MapMan bin assignment (PLAZA 5.0)
Identifier: 18.4.25.1.2.1
Parent bin: Protein modification > phosphorylation > protein serine/threonine phosphatase superfamily > PPP Fe-Zn-dependent phosphatase families > PP2A-class  phosphatase complexes

Genes assigned to this bin (2):
- OB11G18560
- LOC102708461 (serine/threonine-protein phosphatase 2A 65 kDa regulatory subunit A)
